Response to submergence

Organism: Prunus avium
Source: Plant Reactome R-PAV-9030860; GO: response to water (GO:0009415)

Inferred computationally, by protein orthology, from the curated rice pathway; names of forms and residue numbers follow that pathway's proteins.

Part of: Responses to stimuli: abiotic stimuli and stresses
Contains the pathways:
- Underwater shoot and internode elongation

Genes (sub-pathways included) (1): LOC110766479